Organism: Periweissella cryptocerci 26KH-42, genome GCF_004358325.1 (Bacilli); 1 of 11 orthologous groups of one pathway present.

- PrsA, Phosphoribosylpyrophosphate synthetase (COG0462; EC 2.7.6.1): EQG49_RS02000 (WP_133362401.1, 325 aa), EQG49_RS08015 (WP_133363491.1, 328 aa)
  D-ribose 5-phosphate + ATP = 5-phospho-alpha-D-ribose 1-diphosphate + AMP + H(+)
Not found in this genome: HisG (COG0040), HisI2 (COG0140), HisI1 (COG0139), HisA (COG0106), HisF (COG0107), HisH (COG0118), HisB2 (COG0131), HisB1/GmhB (COG0241), HIS2 (COG1387), HisD (COG0141)

Pathway or system: Histidine biosynthesis.
